Pyrimidine metabolism - Corynebacterium qintianiae
KEGG pathway cqn00240
Organism: Corynebacterium qintianiae (Prokaryotes > Bacteria > Actinomycetota > Corynebacterium)
Genes are placed on KEGG's reference pathway by orthology. The organism may not use every step.
Class: Metabolism > Nucleotide metabolism

## Pyrimidine deoxyribonucleotide biosynthesis, UDP => dTTP (module M00938, complete in this genome)
1) UDP => dUDP. dUDP + Thioredoxin disulfide + H2O <=> Thioredoxin + UDP (R02018, EC 1.17.4.1). Catalysed by ribonucleoside-diphosphate reductase alpha chain: nrdE (G7Y29_08695); ribonucleoside-diphosphate reductase beta chain: nrdF (G7Y29_08685).
2) dUDP <=> dUTP. ATP + dUDP <=> ADP + dUTP (R02331, EC 2.7.4.6). Catalysed by nucleoside-diphosphate kinase: ndk (G7Y29_08245).
3) dUTP => dUMP. dUTP + H2O <=> dUMP + Diphosphate (R02100, EC 3.6.1.23). Catalysed by dUTP diphosphatase: dut (G7Y29_06210).
4) dUMP => dTMP. dUMP + 5,10-Methylenetetrahydrofolate <=> Dihydrofolate + dTMP (R02101, EC 2.1.1.45). Catalysed by thymidylate synthase: G7Y29_03095. Alternatively: 5,10-Methylenetetrahydrofolate + dUMP + NADPH + H+ <=> Tetrahydrofolate + dTMP + NADP+ (R06613, EC 2.1.1.148). Catalysed by thymidylate synthase (FAD): G7Y29_06615.
5) dTMP => dTDP. ATP + dTMP <=> ADP + dTDP (R02094, EC 2.7.4.9). Catalysed by dTMP kinase: G7Y29_02520.
6) dTDP <=> dTTP. ATP + dTDP <=> ADP + dTTP (R02093, EC 2.7.4.6). Catalysed by nucleoside-diphosphate kinase: ndk.

## Deoxyribonucleotide biosynthesis, ADP/GDP/CDP/UDP => dATP/dGTP/dCTP/dUTP (module M00053, complete in this genome)
1) ADP => dADP. dADP + Thioredoxin disulfide + H2O <=> Thioredoxin + ADP (R02017, EC 1.17.4.1). Catalysed by ribonucleoside-diphosphate reductase alpha chain: nrdE; ribonucleoside-diphosphate reductase beta chain: nrdF.
2) dADP => dATP. ATP + dADP <=> ADP + dATP (R01137, EC 2.7.4.6). Catalysed by nucleoside-diphosphate kinase: ndk.
3) New starting compound: GDP => dGDP. dGDP + Thioredoxin disulfide + H2O <=> GDP + Thioredoxin (R02019, EC 1.17.4.1). Catalysed by ribonucleoside-diphosphate reductase alpha chain: nrdE; ribonucleoside-diphosphate reductase beta chain: nrdF.
4) dGDP => dGTP. ATP + dGDP <=> ADP + dGTP (R01857, EC 2.7.4.6). Catalysed by nucleoside-diphosphate kinase: ndk.
5) New starting compound: CDP => dCDP. dCDP + Thioredoxin disulfide + H2O <=> Thioredoxin + CDP (R02024, EC 1.17.4.1). Catalysed by ribonucleoside-diphosphate reductase alpha chain: nrdE; ribonucleoside-diphosphate reductase beta chain: nrdF.
6) dCDP <=> dCTP. ATP + dCDP <=> ADP + dCTP (R02326, EC 2.7.4.6). Catalysed by nucleoside-diphosphate kinase: ndk.
7) New starting compound: UDP => dUDP. Reaction R02018 (nrdE, nrdF), as in step 1 of module M00938.
8) dUDP <=> dUTP. Reaction R02331 (ndk), as in step 2 of module M00938.

## De novo pyrimidine biosynthesis, glutamine (+ PRPP) => UMP (module M00051, partly present)
1) L-Glutamine => Carbamoyl phosphate. 2 ATP + L-Glutamine + HCO3- + H2O <=> 2 ADP + Orthophosphate + L-Glutamate + Carbamoyl phosphate (R00575, EC 6.3.5.5). Catalysed by carbamoyl-phosphate synthase large subunit: carB (G7Y29_05835); carbamoyl-phosphate synthase small subunit: carA (G7Y29_05840).
2) Carbamoyl phosphate => N-Carbamoyl-L-aspartate. Carbamoyl phosphate + L-Aspartate <=> Orthophosphate + N-Carbamoyl-L-aspartate (R01397, EC 2.1.3.2). Catalysed by aspartate carbamoyltransferase catalytic subunit: G7Y29_05850.
3) N-Carbamoyl-L-aspartate <=> (S)-Dihydroorotate. (S)-Dihydroorotate + H2O <=> N-Carbamoyl-L-aspartate (R01993, EC 3.5.2.3). Catalysed by dihydroorotase: G7Y29_05845.
4) (S)-Dihydroorotate <=> Orotate. (S)-Dihydroorotate + Quinone <=> Orotate + Hydroquinone (R01868, EC 1.3.5.2). Catalysed by dihydroorotate dehydrogenase: G7Y29_05505.
5) Orotate + 5-Phospho-alpha-D-ribose 1-diphosphate <=> Orotidine 5'-phosphate. Orotidine 5'-phosphate + Diphosphate <=> Orotate + 5-Phospho-alpha-D-ribose 1-diphosphate (R01870, EC 2.4.2.10). Catalysed by orotate phosphoribosyltransferase: G7Y29_09510.
6) Orotidine 5'-phosphate => UMP. Orotidine 5'-phosphate <=> UMP + CO2 (R00965, EC 4.1.1.23). Catalysed by orotidine-5'-phosphate decarboxylase: pyrF (G7Y29_05830).

## Pyrimidine ribonucleotide biosynthesis, UMP => UDP/UTP,CDP/CTP (module M00052, partly present)
1) UMP <=> UDP. ATP + UMP <=> ADP + UDP (R00158, EC 2.7.4.22). Catalysed by uridylate kinase: G7Y29_06830.
2) UDP <=> UTP. ATP + UDP <=> ADP + UTP (R00156, EC 2.7.4.6). Catalysed by nucleoside-diphosphate kinase: ndk.
3) UTP => CTP. Reaction R00571 or R00573. No gene is listed for this step.
4) CTP <=> CDP. ATP + CDP <=> ADP + CTP (R00570, EC 2.7.4.6). Catalysed by nucleoside-diphosphate kinase: ndk.

## Further reactions
  Uracil => UMP. UMP + Diphosphate <=> Uracil + 5-Phospho-alpha-D-ribose 1-diphosphate (R00966, EC 2.4.2.9). Catalysed by uracil phosphoribosyltransferase: upp (G7Y29_02155); pyrimidine operon attenuation protein / uracil phosphoribosyltransferase: pyrR (G7Y29_05855).
  UMP => Uridine. UMP + H2O <=> Uridine + Orthophosphate (R00963, EC 3.1.3.5). Catalysed by 5'-nucleotidase: G7Y29_03890.
  Uridine => Uracil. Uridine + H2O <=> Uracil + D-Ribose (R01080, EC 3.2.2.3). Catalysed by inosine/uridine nucleosidase: G7Y29_04405.
  dUMP => dUDP. ATP + dUMP <=> ADP + dUDP (R02098, EC 2.7.4.9). Catalysed by dTMP kinase: G7Y29_02520.
  dUMP => Deoxyuridine. dUMP + H2O <=> Deoxyuridine + Orthophosphate (R02102, EC 3.1.3.5). Catalysed by 5'-nucleotidase: G7Y29_03890.
  dTMP => Thymidine. dTMP + H2O <=> Thymidine + Orthophosphate (R01569, EC 3.1.3.5). Catalysed by 5'-nucleotidase: G7Y29_03890.
  dTTP => dTMP. dTTP + H2O <=> dTMP + Diphosphate (R11323, EC 3.6.1.-). Catalysed by nucleoside triphosphate pyrophosphatase: maf (G7Y29_02240).
  UTP => UMP. UTP + H2O <=> UMP + Diphosphate (R00662, EC 3.6.1.-). Catalysed by nucleoside triphosphate pyrophosphatase: maf.
  CTP => CMP. CTP + H2O <=> CMP + Diphosphate (R00515, EC 3.6.1.-). Catalysed by nucleoside triphosphate pyrophosphatase: maf.
  CMP => Cytidine. CMP + H2O <=> Cytidine + Orthophosphate (R00511, EC 3.1.3.5). Catalysed by 5'-nucleotidase: G7Y29_03890.
  CMP <=> CDP. ATP + CMP <=> ADP + CDP (R00512, EC 2.7.4.25). Catalysed by CMP/dCMP kinase: G7Y29_05190.
  dCMP => Deoxycytidine. dCMP + H2O <=> Deoxycytidine + Orthophosphate (R01664, EC 3.1.3.5). Catalysed by 5'-nucleotidase: G7Y29_03890.
  dCMP <=> dCDP. ATP + dCMP <=> ADP + dCDP (R01665, EC 2.7.4.25). Catalysed by CMP/dCMP kinase: G7Y29_05190.
  2'-Deoxy-5-hydroxymethylcytidine-5'-diphosphate => 2'-Deoxy-5-hydroxymethylcytidine-5'-triphosphate. 2'-Deoxy-5-hydroxymethylcytidine-5'-diphosphate + ATP <=> 2'-Deoxy-5-hydroxymethylcytidine-5'-triphosphate + ADP (R00139, EC 2.7.4.6). Catalysed by nucleoside-diphosphate kinase: ndk.
  dCTP => dUTP. dCTP + H2O <=> dUTP + Ammonia (R02325, EC 3.5.4.13). Catalysed by dCTP deaminase: G7Y29_09750.

## Modules complete in this genome
  Deoxyribonucleotide biosynthesis, ADP/GDP/CDP/UDP => dATP/dGTP/dCTP/dUTP (M00053)
  Pyrimidine deoxyribonucleotide biosynthesis, UDP => dTTP (M00938)
